RNA biosynthesis > RNA polymerase II-dependent transcription > transcription initiation > SNAP snRNA transcription factor complex > component SNAPC3/SRD2
Avicennia marina, MapMan bin assignment (PLAZA 5.0)

Identifier: 15.3.3.7.2
Parent bin: RNA biosynthesis > RNA polymerase II-dependent transcription > transcription initiation > SNAP snRNA transcription factor complex

Genes assigned to this bin (1):
- MSTRG.13096
